Carbohydrate metabolism > sucrose metabolism > biosynthesis > cytosolic triose-phosphate isomerase
Beta vulgaris, MapMan bin assignment (PLAZA 5.0)

Identifier: 3.1.2.1
Parent bin: Carbohydrate metabolism > sucrose metabolism > biosynthesis

Genes assigned to this bin (2):
- EL10Ac2g04743
- EL10Ac7g16023
